Oxidoreductases: acting on a peroxide as acceptor (EC 1.11) in the metabolic network bigg_STM_v1_0 of Salmonella typhimurium (strain LT2 / SGSC1412 / ATCC 700720)

- Glutathione peridoxase (GTHPi): 2 glutathione + H2O2 => glutathione disulfide + 2 H2O [cytoplasm]. Genes: btuE. EC 1.11.1.9
- Hydrogen peroxide reductase (thioredoxin) (THIORDXi): H2O2 + Thioredoxin => [thioredoxin]-disulfide + 2 H2O [cytoplasm]. Genes: (ahpC and ahpF and trxC) or (ahpC and ahpF and trxA) or (ahpF and STM0402 and trxC) or (ahpF and STM0402 and trxA). EC 1.11.1.16
- Catalase (CAT): 2 H2O2 => O2 + 2 H2O [cytoplasm]. Genes: katE or STM1731 or katG. EC 1.11.1.6, 1.11.1.21
